Valine, leucine and isoleucine degradation in Bifidobacteriaceae bacterium N170
Subsystem of 2021364.4 (emmamglass/bacterialvaginosis_interactions), a genome-scale metabolic model of Bifidobacteriaceae bacterium N170. It holds 4 reactions and 3 genes.
The model file names no subsystems; reactions are grouped by the subsystem or pathway that their identifiers have in BiGG, VMH, KEGG or MetaCyc, so a group may be only a fragment of its pathway.
Gene identifiers with a prefix, such as gvh:HMPREF9231_0304, appear to be sequence matches in KEGG and can belong to other species.

- ATP + Propionyl-CoA + H2CO3 -> D-methylmalonyl-CoA + ADP + Phosphate + H+ in the cytosol. Propionyl-Coa Carboxylase (EC 6.4.1.3), encoded by gvh:HMPREF9231_0304 or gvg:HMPREF0421_21230.
- 2-Oxoglutarate + L-Valine <-> L-Glutamate + 3-Methyl-2-oxobutanoate in the cytosol. Valine Transaminase (EC 2.6.1.42, 2.6.1.6), encoded by gva:HMPREF0424_0858.
- L-Isoleucine + 2-Oxoglutarate <-> 3MOP + L-Glutamate in the cytosol. Isoleucine Transaminase (EC 2.6.1.42), encoded by gva:HMPREF0424_0858.
- L-Leucine + 2-Oxoglutarate <-> 4MOP + L-Glutamate in the cytosol. BRANCHED-CHAINAMINOTRANSFERLEU-RXN (EC 2.6.1.42, 2.6.1.6, 2.6.1.67), encoded by gva:HMPREF0424_0858.